A KEGG organism pathway
Organism: Streptomyces citrinus (Prokaryotes > Bacteria > Actinomycetota > Streptomyces)
Derived from the reference map by orthology, which does not show that the pathway is active here.
Only part of this genome's gene assignments is listed here.

## Reactions
- 5-Amino-6-(1-D-ribitylamino)uracil + L-3,4-Dihydroxybutan-2-one 4-phosphate => 6,7-Dimethyl-8-(D-ribityl)lumazine. 5-Amino-6-(1-D-ribitylamino)uracil + L-3,4-Dihydroxybutan-2-one 4-phosphate <=> 6,7-Dimethyl-8-(D-ribityl)lumazine + 2 H2O + Orthophosphate (R04457, EC 2.5.1.78). Catalysed by 6,7-dimethyl-8-ribityllumazine synthase: ribH (V2W30_06320).

Name of this pathway: Riboflavin metabolism - Streptomyces citrinus
KEGG pathway scit00740
Class: Metabolism > Metabolism of cofactors and vitamins
